CTP biosynthesis via de novo pathway in Amycolatopsis acidicola

Class: Pyrimidine metabolism. Proteins placed by automatic annotation (unreviewed entries).

Sub-pathway: UDP from UMP (UMPK route)
Step 1 of 1: UMP kinase (EC 2.7.4.22). Genes: pyrH (FPZ12_042200, A0A5N0ULG8)
  UMP + ATP = UDP + ADP [RHEA:24400]

Sub-pathway: CTP from UDP
Step 2 of 2: CTP synthase (glutamine hydrolyzing) (EC 6.3.4.2). Genes: pyrG (FPZ12_041040, A0A5N0ULJ4)
  UTP + L-glutamine + ATP + H2O = CTP + L-glutamate + ADP + phosphate + 2 H(+) [RHEA:26426]
  L-glutamine + H2O = L-glutamate + NH4(+) [RHEA:15889]
  UTP + NH4(+) + ATP = CTP + ADP + phosphate + 2 H(+) [RHEA:16597]
